GMP biosynthesis in Glossina morsitans morsitans

Class: Purine metabolism. Proteins placed by automatic annotation (unreviewed entries).

Other members. Genes: D3TNY3, GMOY007360 (A0A1B0G236)
